One subsystem of AGORA2 Staphylococcus pseudintermedius ED99, a genome-scale metabolic model of Staphylococcus pseudintermedius ED99, version 2.01: 20 reactions and 10 genes.

1. S-adenosylmethione:2-demthylmenaquinole methyltransferase (menaquinone 8), EC 2.1.1.163
   2-Demethylmenaquinol 8 + S-Adenosyl-L-methionine -> S-Adenosyl-L-homocysteine + H+ + Menaquinol 8  (cytosol)

2. S-adenosylmethione:2-demthylmenaquinone methyltransferase (menaquinone 8)
   2-Demethylmenaquinone 8 + S-Adenosyl-L-methionine <-> S-Adenosyl-L-homocysteine + H+ + Menaquinone 8  (cytosol)
   Genes: 984892.3.1223.peg

3. Chorismate pyruvate lyase, EC 4.1.3.40
   chorismate -> 4-hydroxybenzoate + Pyruvate  (cytosol)

4. Hydroxybenzoate octaprenyltransferase, EC 2.5.1.39
   4-hydroxybenzoate + all-trans-Octaprenyl diphosphate -> 3-Octaprenyl-4-hydroxybenzoate + Diphosphate  (cytosol)

5. Octaprenyl-hydroxybenzoate decarboxylase, EC 4.1.1.-
   3-Octaprenyl-4-hydroxybenzoate + H+ -> 2-Octaprenylphenol + CO2  (cytosol)

6. 2-Octaprenylphenol hydroxylase (anaerobic)
   2-Octaprenylphenol + 2 ATP + 3 H2O + NAD+ -> 2-Octaprenyl-6-hydroxyphenol + 2 ADP + 3 H+ + NADH + 2 phosphate  (cytosol)

7. 2-octaprenyl-6-hydroxyphenol methylase, EC 2.1.1.222, 2.1.1.64
   2-Octaprenyl-6-hydroxyphenol + S-Adenosyl-L-methionine -> 2-Octaprenyl-6-methoxyphenol + S-Adenosyl-L-homocysteine + H+  (cytosol)

8. 2-octaprenyl-6-methoxyphenol hydroxylase (anaerobic), EC 1.14.13.-
   2-Octaprenyl-6-methoxyphenol + 2 ATP + 3 H2O + NAD+ -> 2-Octaprenyl-6-methoxy-1,4-benzoquinol + 2 ADP + 3 H+ + NADH + 2 phosphate  (cytosol)

9. 2-Octaprenyl-6-methoxy-benzoquinol methylase, EC 2.1.1.201
   2-Octaprenyl-6-methoxy-1,4-benzoquinol + S-Adenosyl-L-methionine -> 2-Octaprenyl-3-methyl-6-methoxy- 1,4-benzoquinol + S-Adenosyl-L-homocysteine + H+  (cytosol)

10. 2-Octaprenyl-3-methyl-6-methoxy-1,4-benzoquinol hydroxylase (anaerobic), EC 1.14.13.-
   2-Octaprenyl-3-methyl-6-methoxy- 1,4-benzoquinol + 2 ATP + 3 H2O + NAD+ -> 2-Octaprenyl-3-methyl-5-hydroxy-6-methoxy-1,4-benzoquinol + 2 ADP + 3 H+ + NADH + 2 phosphate  (cytosol)

11. 3-Dimethylubiquinonol 3-methyltransferase, EC 2.1.1.64
   2-Octaprenyl-3-methyl-5-hydroxy-6-methoxy-1,4-benzoquinol + S-Adenosyl-L-methionine -> S-Adenosyl-L-homocysteine + H+ + Ubiquinol-8  (cytosol)

12. isochorismate synthase, EC 5.4.99.6
   chorismate <-> Isochorismate  (cytosol)
   Genes: 984892.3.1651.peg

13. 2-succinyl-5-enolpyruvyl-6-hydroxy-3-cyclohexene-1-carboxylic-acid synthase, EC 2.2.1.9
   2-Oxoglutarate + H+ + Isochorismate -> 2-Succinyl-5-enolpyruvyl-6-hydroxy-3-cyclohexene-1-carboxylate + CO2  (cytosol)
   Genes: 984892.3.1650.peg

14. 2-succinyl-6-hydroxy-2,4-cyclohexadiene-1-carboxylate synthase, EC 4.2.99.20
   2-Succinyl-5-enolpyruvyl-6-hydroxy-3-cyclohexene-1-carboxylate -> 2-Succinyl-6-hydroxy-2,4-cyclohexadiene-1-carboxylate + Pyruvate  (cytosol)
   Genes: 984892.3.1649.peg

15. O-succinylbenzoate-CoA synthase, EC 4.2.1.-
   2-Succinyl-6-hydroxy-2,4-cyclohexadiene-1-carboxylate -> H2O + o-Succinylbenzoate  (cytosol)
   Genes: 984892.3.911.peg

16. o-succinylbenzoate-CoA ligase, EC 6.2.1.26
   ATP + CoA + o-Succinylbenzoate -> AMP + Diphosphate + O-Succinylbenzoyl-CoA  (cytosol)
   Genes: 984892.3.910.peg

17. 1,4-dihydroxy-2-naphthoyl-CoA synthase
   H+ + O-Succinylbenzoyl-CoA -> 1,4-Dihydroxy-2-naphthoyl-CoA + H2O  (cytosol)
   Genes: SPSE_RS08335

18. 1,4-dihydroxy-2-naphthoyl-CoA hydrolase
   1,4-Dihydroxy-2-naphthoyl-CoA + H2O -> CoA + 1,4-Dihydroxy-2-naphthoate + H+  (cytosol)
   Genes: 984892.3.1774.peg

19. 1,4-dihydroxy-2-naphthoate octaprenyltransferase
   1,4-Dihydroxy-2-naphthoate + all-trans-Octaprenyl diphosphate -> 2-Demethylmenaquinone 8 + CO2 + H+ + Diphosphate  (cytosol)
   Genes: 984892.3.1652.peg

20. naphthoate synthase, EC 4.1.3.36
   O-Succinylbenzoyl-CoA -> CoA + 1,4-Dihydroxy-2-naphthoate  (cytosol)
   Genes: 984892.3.1648.peg

Genes: 984892.3.1223.peg, 984892.3.1652.peg, SPSE_RS08335, 984892.3.1651.peg, 984892.3.1774.peg, 984892.3.1648.peg, 984892.3.1650.peg, 984892.3.1649.peg, 984892.3.910.peg, 984892.3.911.peg

Subsystem: Ubiquinone and other terpenoid-quinone biosynthesis